RNA biosynthesis > transcriptional regulation > Homeobox  transcription factor superfamily > transcription factor (NDX)
Selaginella moellendorffii, MapMan bin assignment (PLAZA 5.0)

Identifier: 15.5.3.11
Parent bin: RNA biosynthesis > transcriptional regulation > Homeobox  transcription factor superfamily

Genes assigned to this bin (1):
- SMO271G0139
